# Base excision repair - Sediminibacterium longum
KEGG pathway slog03410
Organism: Sediminibacterium longum (Prokaryotes > Bacteria > Bacteroidota > Sediminibacterium)
The steps and any description are KEGG's general ones. This genome's genes are matched to them by orthology.
Only part of this genome's gene assignments is listed here.
Class: Genetic Information Processing > Replication and repair

Genes:
- ung (KACHI17_06330): uracil-DNA glycosylase [K03648; EC 3.2.2.27]
